Exchange and demand reactions in Weissella bombi R 53094
Subsystem of EMBL GEMs Weissella bombi R 53094, a genome-scale metabolic model of Weissella bombi R 53094. It holds 135 reactions.

Boundary reactions, extracellular space, both ways: D-Glucose; H2O; 2',3'-Cyclic AMP; 2',3'-Cyclic CMP; 2',3'-Cyclic UMP; 2-Dehydro-D-gluconate; H+; 2 Hydroxymethyl phenol; 2-Phosphoglycolate; L-Leucine; 4-Aminobenzoate; L-Alanine; Chloride; Dextrin; L-Arabinose; L Arabinitol; Acetaldehyde; Choline; N-Acetyl-D-mannosamine; N-Acetylmuramate; Phosphate; Riboflavin; Ammonium; Adenine; Aminoimidazole-riboside; 2-Oxoglutarate; D-Alanyl-D-alanine; L-Asparagine; L-Cysteine; D-Alanine; L-Glutamine; Glycine; L-Serine; L-Threonine; L-Arginine; Allantoin; Cys-Gly; D Arabinose; Fe3+; Arbutin; L-Lysine; Ornithine; L-Phenylalanine; Potassium; L-Proline; Beta-Alanine; Cellobiose; Methanol; Alpha Methyl D glucoside; Beta Methylglucoside; R R 2 3 Butanediol; Butyrate (n-C4:0); Benzyl alcohol; Benzoate; Calcium; Citrate; Magnesium; Mn2+; Co2+; Zinc; Succinate; Formate; CO2; L-Carnitine; Cytosine; Cu2+; O2; L-Glutamate; Diacetyl; 2-Dehydro-3-deoxy-D-gluconate; Deoxyribose; D-Serine; D-Galacturonate; Ethanolamine; Ethanol; Fe2+; Fructoselysine; Reduced glutathione; D-Gluconate; D Gluconate; D-Glucuronate; Glycerol 3-phosphate; Glycine betaine; Oxidized glutathione; Hydrogen peroxide; Guanine; Hydrogen sulfide; 3-hydroxycinnamic acid; L-Histidine; 4-Hydroxyphenylacetate; Hydroquinone; Hypoxanthine; Indole 3 acetaldehyde; L-Idonate; L-Isoleucine; Indole; Myo-Inositol; Alpha L Arabinan; Lactose; Maltotetraose; D-Mannose 1-phosphate; Two linked disacharide pentapeptide murein units (uncrosslinked, middle of chain); Two disacharide linked murein units, pentapeptide crosslinked tetrapeptide (A2pm->D-ala) (middle of chain); Two disacharide linked murein units, pentapeptide corsslinked tripeptide (A2pm->A2pm) (middle of chain); Three linked disacharide pentapeptide murein units (uncrosslinked, middle of chain); Three disacharide linked murein units (pentapeptide crosslinked tetrapeptide (A2pm->D-ala) tetrapeptide corsslinked tetrapeptide (A2pm->D-ala)) (middle of chain); Melibiose; L-Methionine; L Methionine S oxide; L methionine R oxide; Undecaprenyl-diphospho-N-acetylmuramoyl-(N-acetylglucosamine)-L-ala-D-glu-meso-2,6-diaminopimeloyl-D-ala-D-ala; Undecaprenyl diphosphate; NMN; Nitrite; Nitrate; Phthiocerol dimycocerosate A (Mtb); Putrescine; Pyridoxine; Urate; L-Tyrosine; L-Valine; Raffinose; Ribitol; Spermidine; Salicin; Sucrose; Thiamin; Thymine; Trimethylamine; Trimethylamine N-oxide; Uracil; Xanthine; D-Xylose; L-Xylulose.
Boundary reactions, cytosol, leaves the system: (2R,4S)-2-methyl-2,3,3,4-tetrahydroxytetrahydrofuran.